Organism: Oryza sativa ssp. indica
Source: MapMan bin assignment (PLAZA 5.0)

Genes assigned to this bin (1):
- OsR498G0510773500.01

MapMan bin: RNA biosynthesis > RNA polymerase II-dependent transcription > transcription initiation > TFIIh basal transcription factor complex > CAK kinase module > cyclin-dependent kinase component
Identifier: 15.3.3.5.2.2
Parent bin: RNA biosynthesis > RNA polymerase II-dependent transcription > transcription initiation > TFIIh basal transcription factor complex > CAK kinase module
